A KEGG organism pathway
Organism: Mustela putorius furo (domestic ferret) (Eukaryotes > Animals > Mammals > Carnivora)
The steps and any description are KEGG's general ones. This genome's genes are matched to them by orthology.

## Reactions
- Caffeine => 1,7-Dimethylxanthine. Caffeine + NADPH + Oxygen + H+ <=> 1,7-Dimethylxanthine + NADP+ + Formaldehyde + H2O (R07939, EC 1.14.14.1). Catalysed by cytochrome P450 family 1 subfamily A2: 101677117.
- 1-Methylxanthine => 1-Methyluric acid. 1-Methylxanthine + H2O + Oxygen <=> 1-Methyluric acid + Hydrogen peroxide (R07942, EC 1.17.3.2). Catalysed by xanthine dehydrogenase/oxidase: XDH (101682887).
- 1,3,7-Trimethyluric acid => 3,6,8-Trimethylallantoin. 1,3,7-Trimethyluric acid + Oxygen + 2 H2O <=> 3,6,8-Trimethylallantoin + CO2 + Hydrogen peroxide (R07981, EC 1.7.3.3). Catalysed by urate oxidase: 101691492.
- 1,7-Dimethylxanthine <=> 5-Acetylamino-6-formylamino-3-methyluracil (R07940, EC 2.3.1.5). Catalysed by arylamine N-acetyltransferase: 101671731.
- 1,7-Dimethylxanthine <=> 1-Methylxanthine (R07943, EC 1.14.14.1). Catalysed by cytochrome P450 family 1 subfamily A2: 101677117.
- 1,7-Dimethylxanthine <=> 1,7-Dimethyluric acid (R07945, EC 1.14.14.1). Catalysed by cytochrome P450 family 1 subfamily A2: 101677117.
- 1,7-Dimethylxanthine => 1,7-Dimethyluric acid. 1,7-Dimethylxanthine + Oxygen + H2O <=> 1,7-Dimethyluric acid + Hydrogen peroxide (R07977, EC 1.17.3.2). Catalysed by xanthine dehydrogenase/oxidase: XDH.
- Theobromine => 3,7-Dimethyluric acid. Theobromine + H2O + Oxygen <=> 3,7-Dimethyluric acid + Hydrogen peroxide (R07978, EC 1.17.3.2). Catalysed by xanthine dehydrogenase/oxidase: XDH.
- 7-Methylxanthine => 7-Methyluric acid. 7-Methylxanthine + Oxygen + H2O <=> 7-Methyluric acid + Hydrogen peroxide (R07979, EC 1.17.3.2). Catalysed by xanthine dehydrogenase/oxidase: XDH.

This pathway is Caffeine metabolism - Mustela putorius furo (domestic ferret).
KEGG pathway mpuf00232
Class: Metabolism > Biosynthesis of other secondary metabolites
